Pectin biosynthesis in Sesamum indicum

Class: Glycan metabolism. Proteins placed by automatic annotation (unreviewed entries).

Other members. Genes: LOC105155300 (A0A6I9SJJ9), LOC105159259 (A0A6I9SWB3), LOC105158043 (A0A6I9SYU9), LOC105163378 (A0A6I9T739), LOC105167506 (A0A6I9TIS9), LOC105165843 (A0A6I9TJT1), LOC105167636 (A0A6I9TK52), LOC105166110 (A0A6I9TKJ8), LOC105168508 (A0A6I9TMU9), LOC105168071 (A0A6I9TNZ3), LOC105169862 (A0A6I9TXW3), LOC105172952 (A0A6I9U6Q1), LOC105170554 (A0A6I9U718), LOC105176843 (A0A6I9UAU4), LOC105176726 (A0A6I9UDC2), LOC105177307 (A0A6I9UIR8), LOC105180014 (A0A6I9UJA9), LOC105177568 (A0A6I9UJF0), LOC105175206 (A0A6I9UMY9), LOC105174814 (A0A8M8VCM6)
